Pathway: Pantothenate and CoA biosynthesis - Propioniciclava coleopterorum
KEGG pathway prv00770
Organism: Propioniciclava coleopterorum (Prokaryotes > Bacteria > Actinomycetota > Propioniciclava)
Derived from the reference map by orthology, which does not show that the pathway is active here.
Only part of this genome's gene assignments is listed here.
Class: Metabolism > Metabolism of cofactors and vitamins

[Reactions]
  Pantetheine 4'-phosphate <=> Dephospho-CoA. ATP + Pantetheine 4'-phosphate <=> Diphosphate + Dephospho-CoA (R03035, EC 2.7.7.3). Catalysed by pantetheine-phosphate adenylyltransferase: coaD (G7070_13750).
  CoA + Apo-[acyl-carrier protein] => Acyl-carrier protein + Adenosine 3',5'-bisphosphate. CoA + Apo-[acyl-carrier protein] <=> Adenosine 3',5'-bisphosphate + Acyl-carrier protein (R01625, EC 2.7.8.-). Catalysed by 4'-phosphopantetheinyl transferase: G7070_07850.
  Pyruvate => (S)-2-Acetolactate. (S)-2-Acetolactate + CO2 <=> 2 Pyruvate (R00226, EC 2.2.1.6). Catalysed by acetolactate synthase I/II/III large subunit: G7070_10445; acetolactate synthase I/III small subunit: ilvN (G7070_15115).
  (S)-2-Acetolactate => (R)-2,3-Dihydroxy-3-methylbutanoate. (R)-2,3-Dihydroxy-3-methylbutanoate + NADP+ <=> (S)-2-Acetolactate + NADPH + H+ (R04439, EC 1.1.1.86). Catalysed by ketol-acid reductoisomerase: ilvC (G7070_15120).

[Modules complete in this genome]
  Coenzyme A biosynthesis, pantothenate => CoA (M00120)
